Fatty acid biosynthesis - Dactylosporangium fulvum
KEGG pathway dfu00061
Organism: Dactylosporangium fulvum (Prokaryotes > Bacteria > Actinomycetota > Dactylosporangium)
Derived from the reference map by orthology, which does not show that the pathway is active here.
Class: Metabolism > Lipid metabolism

Fatty acid biosynthesis, initiation (module M00082, complete in this genome):
Step 1: Acetyl-CoA <=> Malonyl-CoA. ATP + Acetyl-CoA + HCO3- <=> ADP + Orthophosphate + Malonyl-CoA (R00742, EC 6.4.1.2). Catalysed by acetyl-CoA carboxylase, biotin carboxylase subunit: Dfulv_18445; acetyl-CoA carboxylase biotin carboxyl carrier protein: Dfulv_18440; acetyl-CoA/propionyl-CoA/long-chain acyl-CoA carboxylase, biotin carboxylase, biotin carboxyl carrier protein: Dfulv_05250; acetyl-CoA/propionyl-CoA carboxylase carboxyl transferase subunit: Dfulv_40220.
Step 2: Malonyl-CoA => Malonyl-[acyl-carrier protein]. Malonyl-CoA + Acyl-carrier protein <=> CoA + Malonyl-[acyl-carrier protein] (R01626, EC 2.3.1.39). Catalysed by [acyl-carrier-protein] S-malonyltransferase: Dfulv_29065, Dfulv_29070, Dfulv_40200.
Step 3: From the substrate of step 1: Acetyl-CoA => Acetyl-[acyl-carrier protein]. Reaction R01624. No gene is listed for this step.
Step 4: Acetyl-[acyl-carrier protein] + Malonyl-[acyl-carrier protein] => Acetoacetyl-[acp]. Acetyl-[acyl-carrier protein] + Malonyl-[acyl-carrier protein] <=> Acetoacetyl-[acp] + CO2 + Acyl-carrier protein (R04355, EC 2.3.1.179). Catalysed by 3-oxoacyl-[acyl-carrier-protein] synthase II: Dfulv_12460, Dfulv_12470, fabF (Dfulv_40215).
Alternative to steps 3-4: Acetyl-CoA + Malonyl-[acyl-carrier protein] => Acetoacetyl-[acp]. Acetyl-CoA + Malonyl-[acyl-carrier protein] <=> Acetoacetyl-[acp] + CoA + CO2 (R10707, EC 2.3.1.180). Catalysed by 3-oxoacyl-[acyl-carrier-protein] synthase III: Dfulv_12415, Dfulv_29190, Dfulv_34070, Dfulv_40205.

Further reactions:
Acetoacetyl-[acp] <=> (3R)-3-Hydroxybutanoyl-[acyl-carrier protein]. (3R)-3-Hydroxybutanoyl-[acyl-carrier protein] + NADP+ <=> Acetoacetyl-[acp] + NADPH + H+ (R04533, EC 1.1.1.100). Catalysed by 3-oxoacyl-[acyl-carrier protein] reductase: Dfulv_04495, fabG (Dfulv_05770), Dfulv_09750, Dfulv_14670, Dfulv_15410, Dfulv_18350, Dfulv_18415, Dfulv_25835, Dfulv_31925, Dfulv_31975, Dfulv_35175, Dfulv_46770, Dfulv_46815, fabG (Dfulv_47450).
But-2-enoyl-[acyl-carrier protein] <=> Butyryl-[acp]. Butyryl-[acp] + NAD+ <=> But-2-enoyl-[acyl-carrier protein] + NADH + H+ (R04429, EC 1.3.1.9). Catalysed by enoyl-[acyl-carrier protein] reductase / trans-2-enoyl-CoA reductase (NAD+): fabV (Dfulv_14595), fabV (Dfulv_23415).
Butyryl-[acp] + Malonyl-[acyl-carrier protein] => 3-Oxohexanoyl-[acp]. Butyryl-[acp] + Malonyl-[acyl-carrier protein] <=> 3-Oxohexanoyl-[acp] + CO2 + Acyl-carrier protein (R04952, EC 2.3.1.179). Catalysed by 3-oxoacyl-[acyl-carrier-protein] synthase II: Dfulv_12460, Dfulv_12470, fabF.
3-Oxohexanoyl-[acp] <=> (3R)-3-Hydroxyhexanoyl-[acyl-carrier protein]. (3R)-3-Hydroxyhexanoyl-[acyl-carrier protein] + NADP+ <=> 3-Oxohexanoyl-[acp] + NADPH + H+ (R04953, EC 1.1.1.100). Catalysed by 3-oxoacyl-[acyl-carrier protein] reductase: Dfulv_04495, fabG, Dfulv_09750, Dfulv_14670, Dfulv_15410, Dfulv_18350, Dfulv_18415, Dfulv_25835, Dfulv_31925, Dfulv_31975, Dfulv_35175, Dfulv_46770, Dfulv_46815.
trans-Hex-2-enoyl-[acp] <=> Hexanoyl-[acp]. Hexanoyl-[acp] + NAD+ <=> trans-Hex-2-enoyl-[acp] + NADH + H+ (R04955, EC 1.3.1.9). Catalysed by enoyl-[acyl-carrier protein] reductase / trans-2-enoyl-CoA reductase (NAD+): fabV.
Hexanoyl-[acp] + Malonyl-[acyl-carrier protein] => 3-Oxooctanoyl-[acp]. Hexanoyl-[acp] + Malonyl-[acyl-carrier protein] <=> 3-Oxooctanoyl-[acp] + CO2 + Acyl-carrier protein (R04957, EC 2.3.1.179). Catalysed by 3-oxoacyl-[acyl-carrier-protein] synthase II: Dfulv_12460, Dfulv_12470, fabF.
3-Oxooctanoyl-[acp] <=> (3R)-3-Hydroxyoctanoyl-[acyl-carrier protein]. (3R)-3-Hydroxyoctanoyl-[acyl-carrier protein] + NADP+ <=> 3-Oxooctanoyl-[acp] + NADPH + H+ (R04536, EC 1.1.1.100). Catalysed by 3-oxoacyl-[acyl-carrier protein] reductase: Dfulv_04495, fabG, Dfulv_09750, Dfulv_14670, Dfulv_15410, Dfulv_18350, Dfulv_18415, Dfulv_25835, Dfulv_31925, Dfulv_31975, Dfulv_35175, Dfulv_46770, Dfulv_46815.
trans-Oct-2-enoyl-[acp] <=> Octanoyl-[acp]. Octanoyl-[acp] + NAD+ <=> trans-Oct-2-enoyl-[acp] + NADH + H+ (R04958, EC 1.3.1.9). Catalysed by enoyl-[acyl-carrier protein] reductase / trans-2-enoyl-CoA reductase (NAD+): fabV.
Octanoyl-[acp] + Malonyl-[acyl-carrier protein] => 3-Oxodecanoyl-[acp]. Octanoyl-[acp] + Malonyl-[acyl-carrier protein] <=> 3-Oxodecanoyl-[acp] + CO2 + Acyl-carrier protein (R04960, EC 2.3.1.179). Catalysed by 3-oxoacyl-[acyl-carrier-protein] synthase II: Dfulv_12460, Dfulv_12470, fabF.
3-Oxodecanoyl-[acp] <=> (3R)-3-Hydroxydecanoyl-[acyl-carrier protein]. (3R)-3-Hydroxydecanoyl-[acyl-carrier protein] + NADP+ <=> 3-Oxodecanoyl-[acp] + NADPH (R04534, EC 1.1.1.100). Catalysed by 3-oxoacyl-[acyl-carrier protein] reductase: Dfulv_04495, fabG, Dfulv_09750, Dfulv_14670, Dfulv_15410, Dfulv_18350, Dfulv_18415, Dfulv_25835, Dfulv_31925, Dfulv_31975, Dfulv_35175, Dfulv_46770, Dfulv_46815.
trans-Dec-2-enoyl-[acp] <=> Decanoyl-[acp]. Decanoyl-[acp] + NAD+ <=> trans-Dec-2-enoyl-[acp] + NADH + H+ (R04961, EC 1.3.1.9). Catalysed by enoyl-[acyl-carrier protein] reductase / trans-2-enoyl-CoA reductase (NAD+): fabV.
Decanoyl-[acp] + Malonyl-[acyl-carrier protein] => 3-Oxododecanoyl-[acp]. Decanoyl-[acp] + Malonyl-[acyl-carrier protein] <=> 3-Oxododecanoyl-[acp] + CO2 + Acyl-carrier protein (R04963, EC 2.3.1.179). Catalysed by 3-oxoacyl-[acyl-carrier-protein] synthase II: Dfulv_12460, Dfulv_12470, fabF.
3-Oxododecanoyl-[acp] <=> (3R)-3-Hydroxydodecanoyl-[acyl-carrier protein]. (3R)-3-Hydroxydodecanoyl-[acyl-carrier protein] + NADP+ <=> 3-Oxododecanoyl-[acp] + NADPH + H+ (R04964, EC 1.1.1.100). Catalysed by 3-oxoacyl-[acyl-carrier protein] reductase: Dfulv_04495, fabG, Dfulv_09750, Dfulv_14670, Dfulv_15410, Dfulv_18350, Dfulv_18415, Dfulv_25835, Dfulv_31925, Dfulv_31975, Dfulv_35175, Dfulv_46770, Dfulv_46815.
trans-Dodec-2-enoyl-[acp] <=> Dodecanoyl-[acyl-carrier protein]. Dodecanoyl-[acyl-carrier protein] + NAD+ <=> trans-Dodec-2-enoyl-[acp] + NADH + H+ (R04724, EC 1.3.1.9). Catalysed by enoyl-[acyl-carrier protein] reductase / trans-2-enoyl-CoA reductase (NAD+): fabV.
Dodecanoyl-[acyl-carrier protein] + Malonyl-[acyl-carrier protein] => 3-Oxotetradecanoyl-[acp]. Dodecanoyl-[acyl-carrier protein] + Malonyl-[acyl-carrier protein] <=> 3-Oxotetradecanoyl-[acp] + CO2 + Acyl-carrier protein (R04726, EC 2.3.1.179). Catalysed by 3-oxoacyl-[acyl-carrier-protein] synthase II: Dfulv_12460, Dfulv_12470, fabF.
3-Oxotetradecanoyl-[acp] <=> (3R)-3-Hydroxytetradecanoyl-[acyl-carrier protein]. (3R)-3-Hydroxytetradecanoyl-[acyl-carrier protein] + NADP+ <=> 3-Oxotetradecanoyl-[acp] + NADPH + H+ (R04566, EC 1.1.1.100). Catalysed by 3-oxoacyl-[acyl-carrier protein] reductase: Dfulv_04495, fabG, Dfulv_09750, Dfulv_14670, Dfulv_15410, Dfulv_18350, Dfulv_18415, Dfulv_25835, Dfulv_31925, Dfulv_31975, Dfulv_35175, Dfulv_46770, Dfulv_46815.
trans-Tetradec-2-enoyl-[acp] <=> Tetradecanoyl-[acp]. Tetradecanoyl-[acp] + NAD+ <=> trans-Tetradec-2-enoyl-[acp] + NADH + H+ (R04966, EC 1.3.1.9). Catalysed by enoyl-[acyl-carrier protein] reductase / trans-2-enoyl-CoA reductase (NAD+): fabV.
Tetradecanoyl-[acp] + Malonyl-[acyl-carrier protein] => 3-Oxohexadecanoyl-[acp]. Tetradecanoyl-[acp] + Malonyl-[acyl-carrier protein] <=> 3-Oxohexadecanoyl-[acp] + CO2 + Acyl-carrier protein (R04968, EC 2.3.1.179). Catalysed by 3-oxoacyl-[acyl-carrier-protein] synthase II: Dfulv_12460, Dfulv_12470, fabF.
3-Oxohexadecanoyl-[acp] <=> (3R)-3-Hydroxypalmitoyl-[acyl-carrier protein]. (3R)-3-Hydroxypalmitoyl-[acyl-carrier protein] + NADP+ <=> 3-Oxohexadecanoyl-[acp] + NADPH + H+ (R04543, EC 1.1.1.100). Catalysed by 3-oxoacyl-[acyl-carrier protein] reductase: Dfulv_04495, fabG, Dfulv_09750, Dfulv_14670, Dfulv_15410, Dfulv_18350, Dfulv_18415, Dfulv_25835, Dfulv_31925, Dfulv_31975, Dfulv_35175, Dfulv_46770, Dfulv_46815.
trans-Hexadec-2-enoyl-[acp] <=> Hexadecanoyl-[acp]. Hexadecanoyl-[acp] + NAD+ <=> trans-Hexadec-2-enoyl-[acp] + NADH + H+ (R04969, EC 1.3.1.9). Catalysed by enoyl-[acyl-carrier protein] reductase / trans-2-enoyl-CoA reductase (NAD+): fabV.
Hexadecanoic acid => Palmitoyl-CoA. ATP + Hexadecanoic acid + CoA <=> AMP + Palmitoyl-CoA + Diphosphate (R01280, EC 6.2.1.3). Catalysed by long-chain-fatty-acid---CoA ligase: Dfulv_04230, Dfulv_38745, Dfulv_39425.
Acyl-[acyl-carrier protein] + Malonyl-[acyl-carrier protein] => 3-Oxoacyl-[acyl-carrier protein]. Acyl-[acyl-carrier protein] + Malonyl-[acyl-carrier protein] <=> 3-Oxoacyl-[acyl-carrier protein] + CO2 + Acyl-carrier protein (R02768, EC 2.3.1.179). Catalysed by 3-oxoacyl-[acyl-carrier-protein] synthase II: Dfulv_12460, Dfulv_12470, fabF.
3-Oxoacyl-[acyl-carrier protein] <=> (3R)-3-Hydroxyacyl-[acyl-carrier protein]. (3R)-3-Hydroxyacyl-[acyl-carrier protein] + NADP+ <=> 3-Oxoacyl-[acyl-carrier protein] + NADPH + H+ (R02767, EC 1.1.1.100). Catalysed by 3-oxoacyl-[acyl-carrier protein] reductase: Dfulv_04495, fabG, Dfulv_09750, Dfulv_14670, Dfulv_15410, Dfulv_18350, Dfulv_18415, Dfulv_25835, Dfulv_31925, Dfulv_31975, Dfulv_35175, Dfulv_46770, Dfulv_46815.
trans-2,3-Dehydroacyl-[acyl-carrier protein] <=> Acyl-[acyl-carrier protein]. Acyl-[acyl-carrier protein] + NAD+ <=> trans-2,3-Dehydroacyl-[acyl-carrier protein] + NADH + H+ (R01403, EC 1.3.1.9). Catalysed by enoyl-[acyl-carrier protein] reductase / trans-2-enoyl-CoA reductase (NAD+): fabV.
Hexadecanoyl-[acp] + Malonyl-[acyl-carrier protein] => 3-Oxostearoyl-[acp]. Hexadecanoyl-[acp] + Malonyl-[acyl-carrier protein] <=> 3-Oxostearoyl-[acp] + Acyl-carrier protein + CO2 (R07762, EC 2.3.1.179). Catalysed by 3-oxoacyl-[acyl-carrier-protein] synthase II: Dfulv_12460, Dfulv_12470, fabF.
3-Oxostearoyl-[acp] <=> (3R)-3-Hydroxyoctadecanoyl-[acyl-carrier protein]. 3-Oxostearoyl-[acp] + NADPH + H+ <=> (3R)-3-Hydroxyoctadecanoyl-[acyl-carrier protein] + NADP+ (R07763, EC 1.1.1.100). Catalysed by 3-oxoacyl-[acyl-carrier protein] reductase: Dfulv_04495, fabG, Dfulv_09750, Dfulv_14670, Dfulv_15410, Dfulv_18350, Dfulv_18415, Dfulv_25835, Dfulv_31925, Dfulv_31975, Dfulv_35175, Dfulv_46770, Dfulv_46815.
Octadecanoyl-[acyl-carrier protein] => Oleoyl-[acyl-carrier protein]. Octadecanoyl-[acyl-carrier protein] + 2 Reduced ferredoxin + Oxygen + 2 H+ <=> Oleoyl-[acyl-carrier protein] + 2 Oxidized ferredoxin + 2 H2O (R03370, EC 1.14.19.2). Catalysed by acyl-[acyl-carrier protein] desaturase: Dfulv_24810.
Hexadecanoyl-[acp] => Hexadecenoyl-[acyl-carrier protein]. Hexadecanoyl-[acp] + 2 Reduced ferredoxin + Oxygen + 2 H+ <=> Hexadecenoyl-[acyl-carrier protein] + 2 Oxidized ferredoxin + 2 H2O (R08161, EC 1.14.19.2). Catalysed by acyl-[acyl-carrier protein] desaturase: Dfulv_24810.
Long-chain fatty acid => Long-chain acyl-CoA. ATP + Long-chain fatty acid + CoA <=> AMP + Diphosphate + Long-chain acyl-CoA (R00390, EC 6.2.1.3). Catalysed by long-chain-fatty-acid---CoA ligase: Dfulv_04230, Dfulv_38745, Dfulv_39425.

Modules complete in this genome:
beta-Oxidation, acyl-CoA synthesis (M00086)
Fatty acid biosynthesis, initiation (M00082)
